# Carubv10017349m.g targets

Organism: Capsella rubella
Source: PlantRegMap
Method: promoter scan with the factor's binding motif, no further support

Genes with the motif in their promoter (352):
Carubv10000006m.g, Carubv10000007m.g, Carubv10000146m.g, Carubv10000271m.g, Carubv10000409m.g, Carubv10000427m.g, Carubv10000482m.g, Carubv10000646m.g, Carubv10000700m.g, Carubv10000851m.g, Carubv10000870m.g, Carubv10001118m.g, Carubv10001229m.g, Carubv10001278m.g, Carubv10001318m.g, Carubv10001410m.g, Carubv10001656m.g, Carubv10001713m.g, Carubv10001744m.g, Carubv10001824m.g, Carubv10001926m.g, Carubv10002025m.g, Carubv10002139m.g, Carubv10002190m.g, Carubv10002462m.g,
Carubv10002542m.g, Carubv10002618m.g, Carubv10002694m.g, Carubv10002706m.g, Carubv10002734m.g, Carubv10002753m.g, Carubv10002761m.g, Carubv10002764m.g, Carubv10002811m.g, Carubv10002901m.g, Carubv10003262m.g, Carubv10003344m.g, Carubv10003510m.g, Carubv10003598m.g, Carubv10003606m.g, Carubv10003648m.g, Carubv10003753m.g, Carubv10003980m.g, Carubv10004018m.g, Carubv10004200m.g, Carubv10004240m.g, Carubv10004324m.g, Carubv10004380m.g, Carubv10004495m.g, Carubv10004577m.g,
Carubv10004612m.g, Carubv10004621m.g, Carubv10004639m.g, Carubv10004697m.g, Carubv10004855m.g, Carubv10005101m.g, Carubv10005233m.g, Carubv10005649m.g, Carubv10005674m.g, Carubv10005874m.g, Carubv10005901m.g, Carubv10006020m.g, Carubv10006073m.g, Carubv10006178m.g, Carubv10006191m.g, Carubv10006298m.g, Carubv10006300m.g, Carubv10006322m.g, Carubv10006390m.g, Carubv10006486m.g, Carubv10006530m.g, Carubv10006837m.g, Carubv10006926m.g, Carubv10006936m.g, Carubv10006942m.g,
Carubv10007064m.g, Carubv10007139m.g, Carubv10007150m.g, Carubv10007228m.g, Carubv10007411m.g, Carubv10007503m.g, Carubv10007521m.g, Carubv10007535m.g, Carubv10007601m.g, Carubv10007605m.g, Carubv10007886m.g, Carubv10008094m.g, Carubv10008151m.g, Carubv10008240m.g, Carubv10008274m.g, Carubv10008430m.g, Carubv10008541m.g, Carubv10008628m.g, Carubv10008650m.g, Carubv10008813m.g, Carubv10008844m.g, Carubv10009110m.g, Carubv10009164m.g, Carubv10009389m.g, Carubv10009550m.g,
Carubv10009689m.g, Carubv10010007m.g, Carubv10010133m.g, Carubv10010255m.g, Carubv10010281m.g, Carubv10010500m.g, Carubv10010802m.g, Carubv10010821m.g, Carubv10010843m.g, Carubv10010844m.g, Carubv10011047m.g, Carubv10011140m.g, Carubv10011156m.g, Carubv10011249m.g, Carubv10011257m.g, Carubv10011280m.g, Carubv10011311m.g, Carubv10011316m.g, Carubv10011360m.g, Carubv10011460m.g, Carubv10011477m.g, Carubv10011487m.g, Carubv10011572m.g, Carubv10011578m.g, Carubv10011624m.g,
Carubv10011627m.g, Carubv10011633m.g, Carubv10011747m.g, Carubv10011772m.g, Carubv10011874m.g, Carubv10011935m.g, Carubv10012152m.g, Carubv10012203m.g, Carubv10012211m.g, Carubv10012291m.g, Carubv10012370m.g, Carubv10012542m.g, Carubv10012635m.g, Carubv10012656m.g, Carubv10012729m.g, Carubv10012779m.g, Carubv10012788m.g, Carubv10012928m.g, Carubv10013044m.g, Carubv10013054m.g, Carubv10013117m.g, Carubv10013125m.g, Carubv10013209m.g, Carubv10013224m.g, Carubv10013269m.g,
Carubv10013275m.g, Carubv10013337m.g, Carubv10013420m.g, Carubv10013479m.g, Carubv10013503m.g, Carubv10013560m.g, Carubv10013664m.g, Carubv10013906m.g, Carubv10013939m.g, Carubv10014234m.g, Carubv10014509m.g, Carubv10014612m.g, Carubv10014655m.g, Carubv10014766m.g, Carubv10014854m.g, Carubv10014937m.g, Carubv10014946m.g, Carubv10015115m.g, Carubv10015137m.g, Carubv10015281m.g, Carubv10015401m.g, Carubv10015459m.g, Carubv10015477m.g, Carubv10015539m.g, Carubv10015581m.g,
Carubv10015746m.g, Carubv10015810m.g, Carubv10015896m.g, Carubv10015911m.g, Carubv10015938m.g, Carubv10016003m.g, Carubv10016097m.g, Carubv10016179m.g, Carubv10016271m.g, Carubv10016392m.g, Carubv10016435m.g, Carubv10016463m.g, Carubv10016674m.g, Carubv10016680m.g, Carubv10016684m.g, Carubv10016691m.g, Carubv10016753m.g, Carubv10016814m.g, Carubv10016817m.g, Carubv10016909m.g, Carubv10016930m.g, Carubv10016943m.g, Carubv10017076m.g, Carubv10017352m.g, Carubv10017364m.g,
Carubv10017365m.g, Carubv10017380m.g, Carubv10017418m.g, Carubv10017424m.g, Carubv10017479m.g, Carubv10017570m.g, Carubv10017590m.g, Carubv10017610m.g, Carubv10017671m.g, Carubv10017695m.g, Carubv10017820m.g, Carubv10017853m.g, Carubv10017895m.g, Carubv10017943m.g, Carubv10018005m.g, Carubv10018031m.g, Carubv10018040m.g, Carubv10018224m.g, Carubv10018308m.g, Carubv10018350m.g, Carubv10018434m.g, Carubv10018453m.g, Carubv10018660m.g, Carubv10018661m.g, Carubv10018803m.g,
Carubv10018811m.g, Carubv10018852m.g, Carubv10018893m.g, Carubv10018918m.g, Carubv10018989m.g, Carubv10019022m.g, Carubv10019126m.g, Carubv10019156m.g, Carubv10019157m.g, Carubv10019350m.g, Carubv10019413m.g, Carubv10019507m.g, Carubv10019547m.g, Carubv10019812m.g, Carubv10019824m.g, Carubv10019827m.g, Carubv10019875m.g, Carubv10020240m.g, Carubv10020242m.g, Carubv10020368m.g, Carubv10020375m.g, Carubv10020752m.g, Carubv10020803m.g, Carubv10021017m.g, Carubv10021210m.g,
Carubv10021227m.g, Carubv10021263m.g, Carubv10021273m.g, Carubv10021288m.g, Carubv10021476m.g, Carubv10021628m.g, Carubv10021680m.g, Carubv10021693m.g, Carubv10021814m.g, Carubv10021901m.g, Carubv10021951m.g, Carubv10021965m.g, Carubv10021983m.g, Carubv10022015m.g, Carubv10022028m.g, Carubv10022036m.g, Carubv10022086m.g, Carubv10022097m.g, Carubv10022104m.g, Carubv10022196m.g, Carubv10022240m.g, Carubv10022252m.g, Carubv10022257m.g, Carubv10022265m.g, Carubv10022300m.g,
Carubv10022413m.g, Carubv10022590m.g, Carubv10022642m.g, Carubv10022656m.g, Carubv10022666m.g, Carubv10022736m.g, Carubv10022769m.g, Carubv10022835m.g, Carubv10022911m.g, Carubv10023098m.g, Carubv10023135m.g, Carubv10023170m.g, Carubv10023274m.g, Carubv10023314m.g, Carubv10023351m.g, Carubv10023366m.g, Carubv10023386m.g, Carubv10023414m.g, Carubv10023415m.g, Carubv10023545m.g, Carubv10023608m.g, Carubv10023706m.g, Carubv10023810m.g, Carubv10023933m.g, Carubv10024025m.g,
Carubv10024190m.g, Carubv10024398m.g, Carubv10024430m.g, Carubv10024606m.g, Carubv10024714m.g, Carubv10024812m.g, Carubv10024826m.g, Carubv10024930m.g, Carubv10024944m.g, Carubv10024973m.g, Carubv10025020m.g, Carubv10025048m.g, Carubv10025152m.g, Carubv10025173m.g, Carubv10025258m.g, Carubv10025280m.g, Carubv10025419m.g, Carubv10025513m.g, Carubv10025551m.g, Carubv10025685m.g, Carubv10025732m.g, Carubv10025872m.g, Carubv10026000m.g, Carubv10026084m.g, Carubv10026368m.g,
Carubv10026524m.g, Carubv10026564m.g, Carubv10026642m.g, Carubv10026655m.g, Carubv10026775m.g, Carubv10026961m.g, Carubv10026991m.g, Carubv10027027m.g, Carubv10027032m.g, Carubv10027239m.g, Carubv10027263m.g, Carubv10027327m.g, Carubv10027334m.g, Carubv10027669m.g, Carubv10027701m.g, Carubv10027729m.g, Carubv10027748m.g, Carubv10027813m.g, Carubv10027866m.g, Carubv10028058m.g, Carubv10028081m.g, Carubv10028185m.g, Carubv10028212m.g, Carubv10028435m.g, Carubv10028494m.g,
Carubv10028645m.g, Carubv10028659m.g
